Organism: Notiomystis cincta. Proteins placed by automatic annotation (unreviewed entries).

Member: sphingomyelin phosphodiesterase (EC 3.1.4.12). Genes: Smpd3 (NOTCIN_R01180, A0A7K6UWK1)
  a sphingomyelin + H2O = phosphocholine + an N-acylsphing-4-enine + H(+) [RHEA:19253]
  an N-(acyl)-sphingosylphosphocholine + H2O = an N-acyl-sphingoid base + phosphocholine + H(+) [RHEA:45300]
  1-hexadecanoyl-sn-glycero-3-phosphocholine + H2O = 1-hexadecanoyl-sn-glycerol + phosphocholine + H(+) [RHEA:41119]
  1-O-octadecyl-sn-glycero-3-phosphocholine + H2O = 1-O-octadecyl-sn-glycerol + phosphocholine + H(+) [RHEA:39923]
  a sphingosylphosphocholine + H2O = a sphingoid base + phosphocholine + H(+) [RHEA:45296]
  N-(hexadecanoyl)-sphing-4-enine-1-phosphocholine + H2O = N-hexadecanoylsphing-4-enine + phosphocholine + H(+) [RHEA:45644]
  N-(15Z-tetracosenoyl)sphing-4-enine-1-phosphocholine + H2O = N-(15Z-tetracosenoyl)-sphing-4-enine + phosphocholine + H(+) [RHEA:45320]
  N-(tetracosanoyl)-sphing-4-enine-1-phosphocholine + H2O = N-tetracosanoyl-sphing-4-enine + phosphocholine + H(+) [RHEA:45324]
Member: ceramidase (EC 3.5.1.23). Genes: Acer3 (NOTCIN_R10006, A0A7K6VRJ0), Acer1 (NOTCIN_R03689, A0A7K6VUG3)
  an N-acylsphing-4-enine + H2O = sphing-4-enine + a fatty acid [RHEA:20856]
  N-(9Z-octadecenoyl)-sphing-4-enine + H2O = sphing-4-enine + (9Z)-octadecenoate [RHEA:41299]
  an N-acylsphinganine + H2O = sphinganine + a fatty acid [RHEA:33551]
Member. Genes: Cers5 (NOTCIN_R01855, A0A7K6UZW8), Cers3 (NOTCIN_R04750, A0A7K6V2T6), Cers6 (NOTCIN_R09553, A0A7K6VJN5), Cers4 (NOTCIN_R12474, A0A7K6VT53)
  sphinganine + octadecanoyl-CoA = N-(octadecanoyl)-sphinganine + CoA + H(+) [RHEA:36547]
Member. Genes: Ugcg (NOTCIN_R11192, A0A7K6VR31)
  N-(9Z-octadecenoyl)-sphing-4-enine + UDP-alpha-D-xylose = beta-D-xylosyl-(1<->1')-N-(9Z-octadecenoyl)-sphing-4-enine + UDP + H(+) [RHEA:70247]
  UDP-alpha-D-xylose + an N-acylsphing-4-enine = a beta-D-xylosyl-(1<->1')-N-acylsphing-4-enine + UDP + H(+) [RHEA:70243]
Other members. Genes: Sptssb_0 (NOTCIN_R08528, A0A7K6V4K2), Sptssb_1 (NOTCIN_R05467, A0A7K6VFL3)

Pathway: sphingolipid metabolism (lipid metabolism) in Notiomystis cincta.
